myo-inositol biosynthesis

Organism: Drosophila melanogaster
Source: FlyCyc (gene list; steps from MetaCyc) (computationally predicted pathway/genome database)

Identifier: PWY-2301
Pathway class: Cyclitol Biosynthesis
Expected taxonomic range: Eukaryota; Bacteria; Archaea
Key reactions: myo-inositol-3-phosphate monophosphatase
References: PMID 4552305, 20215587, 11544359, 10889206, 1848220, 844323, 14550537, 12220406

Summary (from the reference record of this pathway):
Inositol is the generic name for 1,2,3,4,5,6-cyclohexanehexol. Epimerization of the six hydroxyl groups results in nine stereoisomers. myo-Inositol is the physiologically most common tereoisomer and is abundantly (but not universally) distributed throughout much of the biological system.

myo-Inositol is an essential polyol in eukaryotes, where its phospholipid derivative phosphatidylinositol (PI) is an important constituent of phospholipid membranes. PI is also cleaved by phospholipase C to generate inositol phosphate (IP) and diacyglycerol, both of which are central cell signalling molecules.

In prokaryotes inositol is not as widely spread as in eukaryotes. While it is commonly found in archaebacteria, where its derivatives serve an important role in osmotic protection at high temperatures [PMID 12220406], it is absent (or present in very low amounts) from most eubacteria, with the exception of the Actinomycetales group, which includes the streptomycetes, corynebacteria and mycobacteria. In these organisms a phosphorylated inositol is an intermediate in the synthesis of a major thiol called mycothiol [PMID 11544359]. Mycothiol is important in maintaining the redox balance in the cell, in protection from oxidative stress, and in cysteine storage. In addition, the corynebacteria and mycobacteria produce several cell wall lipoglycans from PI. In these compounds the lipid moieties which are attached to the PI act as anchors in the cell envelope.

PI-containing molecules have been shown to be essential for growth of the fast-growing species Mycobacterium smegmatis, as mutants lacking PI synthase are not viable [PMID 10889206]. In most other eubacteria inositol compounds (small soluble molecules or lipids) are undetected or represent very minor components. Earlier work found that various strains of Escherichia coli, Salmonella enterica enterica serovar Typhimurium and Pseudomonas sp. did not contain any PI [PMID 4552305, 844323]. Later work discovered readily measurable amounts of PI and PI synthase in Pseudomonas syringae, Pantoea agglomerans, and Ice+ strains of Escherichia coli (these are strains that promote ice-nucleation) [PMID 1848220]. However, phosphatidylinositol in these Escherichia coli strains represents less than 0.01% of total phospholipid in the cells [PMID 1848220].

In all myo-inositol-producing organisms studied to date myo-inositol is produced via dephosphorylation of L-myo-inositol 1-phosphate, which is generated from glucose 6-phosphate in a rate-limiting step by L-myo-inositol 1-phosphate synthase (MIPS).

Reaction steps:
1. D-glucopyranose 6-phosphate => 1D-myo-inositol 3-monophosphate (EC 5.5.1.4; MYO-INOSITOL-1-PHOSPHATE-SYNTHASE-RXN)
2. 1D-myo-inositol 3-monophosphate + H2O => myo-inositol + phosphate (EC 3.1.3.25; MYO-INOSITOL-1OR-4-MONOPHOSPHATASE-RXN)

Genes (6): Inos, Imp, CG17029, CG17026, CG17027, CG17028-RA
